One subsystem of KBase model GCF_001011155.1, a genome-scale metabolic model of Hoeflea sp. IMCC20628: 5 reactions and 26 genes.
The model file names no subsystems; reactions are grouped by the subsystem or pathway that their identifiers have in BiGG, VMH, KEGG or MetaCyc, so a group may be only a fragment of its pathway.

reaction | equation | compartment | EC | gene rule | PMID
3-Oxopropanoate:NAD+ oxidoreductase (decarboxylating, CoA-acetylating) | NAD + CoA + 3-Oxopropanoate ⇌ NADH + CO2 + Acetyl-CoA | cytosol | 1.2.1.18, 1.2.1.27 | IMCC20628_RS09550 and IMCC20628_RS02865 | -
L-Alanine:3-oxopropanoate aminotransferase | L-Alanine + 3-Oxopropanoate ⇌ Pyruvate + beta-Alanine | cytosol | 2.6.1.18 | IMCC20628_RS02870 and IMCC20628_RS10115 and IMCC20628_RS15855 | -
3-aminopropanal:NAD+ oxidoreductase | NADH + 2 H+ + beta-Alanine ⇌ H2O + NAD + 3-Aminopropanal | cytosol | 1.2.1.-, 1.2.1.19, 1.2.1.3 | IMCC20628_RS20420 and IMCC20628_RS23420 and IMCC20628_RS07565 and IMCC20628_RS20235 and IMCC20628_RS23990 and IMCC20628_RS02680 and IMCC20628_RS20035 and IMCC20628_RS22080 | -
(R)-Pantoate:beta-alanine ligase (AMP-forming) | ATP + beta-Alanine + Pantoate → PPi + AMP + 2 H+ + PAN | cytosol | 6.3.2.1 | - | -
3-Hydroxypropionyl-CoA hydro-lyase | 3-Hydroxypropanoyl-CoA ⇌ H2O + Acrylyl-CoA | cytosol | 4.2.1.116, 4.2.1.17 | IMCC20628_RS06305 and IMCC20628_RS00630 and IMCC20628_RS09175 and IMCC20628_RS17785 and IMCC20628_RS00570 and IMCC20628_RS06885 and IMCC20628_RS09965 and IMCC20628_RS06300 and IMCC20628_RS00535 and IMCC20628_RS00990 and IMCC20628_RS11560 and IMCC20628_RS13935 and IMCC20628_RS23070 | -

Subsystem: beta-Alanine metabolism